Regulon: gene26022-v1.0-hybrid targets
Species: Fragaria vesca
Database: PlantRegMap
Method: promoter motif matches that lie in conserved elements or pass the FunTFBS conservation filter

Targets with a functional binding site (FunTFBS) (52):
gene30020-v1.0-hybrid, gene29952-v1.0-hybrid, gene15973-v1.0-hybrid, gene08109-v1.0-hybrid, gene15974-v1.0-hybrid, gene18215-v1.0-hybrid, gene17313-v1.0-hybrid, gene11414-v1.0-hybrid, gene14558-v1.0-hybrid, gene28872-v1.0-hybrid, gene14310-v1.0-hybrid, gene21912-v1.0-hybrid, gene13051-v1.0-hybrid, gene08774-v1.0-hybrid, gene31917-v1.0-hybrid, gene30204-v1.0-hybrid, gene13709-v1.0-hybrid, gene17142-v1.0-hybrid, gene23325-v1.0-hybrid, gene23889-v1.0-hybrid, gene24557-v1.0-hybrid, gene15490-v1.0-hybrid, gene30302-v1.0-hybrid, gene11241-v1.0-hybrid, gene04961-v1.0-hybrid,
gene09950-v1.0-hybrid, gene15486-v1.0-hybrid, gene17682-v1.0-hybrid, gene34381-v1.0-hybrid, gene24232-v1.0-hybrid, gene08110-v1.0-hybrid, gene28753-v1.0-hybrid, gene00525-v1.0-hybrid, gene01196-v1.0-hybrid, gene02001-v1.0-hybrid, gene04264-v1.0-hybrid, gene07512-v1.0-hybrid, gene01153-v1.0-hybrid, gene09825-v1.0-hybrid, gene32246-v1.0-hybrid, gene27508-v1.0-hybrid, gene08871-v1.0-hybrid, gene09031-v1.0-hybrid, gene21749-v1.0-hybrid, gene18633-v1.0-hybrid, gene04419-v1.0-hybrid, gene26386-v1.0-hybrid, gene15886-v1.0-hybrid, gene32418-v1.0-hybrid, gene14157-v1.0-hybrid,
gene01154-v1.0-hybrid, gene04960-v1.0-hybrid

Targets with a motif in a conserved element (114):
gene07915-v1.0-hybrid, gene12086-v1.0-hybrid, gene30812-v1.0-hybrid, gene26183-v1.0-hybrid, gene16938-v1.0-hybrid, gene18595-v1.0-hybrid, gene23955-v1.0-hybrid, gene28385-v1.0-hybrid, gene10649-v1.0-hybrid, gene13322-v1.0-hybrid, gene09497-v1.0-hybrid, gene09575-v1.0-hybrid, gene22093-v1.0-hybrid, gene28532-v1.0-hybrid, gene08608-v1.0-hybrid, gene26991-v1.0-hybrid, gene23345-v1.0-hybrid, gene26628-v1.0-hybrid, gene13420-v1.0-hybrid, gene27231-v1.0-hybrid, gene08288-v1.0-hybrid, gene17269-v1.0-hybrid, gene31350-v1.0-hybrid, gene01503-v1.0-hybrid, gene03930-v1.0-hybrid,
gene13513-v1.0-hybrid, gene00607-v1.0-hybrid, gene06658-v1.0-hybrid, gene29786-v1.0-hybrid, gene26450-v1.0-hybrid, gene18298-v1.0-hybrid, gene03232-v1.0-hybrid, gene12085-v1.0-hybrid, gene09035-v1.0-hybrid, gene21568-v1.0-hybrid, gene01090-v1.0-hybrid, gene17456-v1.0-hybrid, gene29232-v1.0-hybrid, gene14690-v1.0-hybrid, gene13283-v1.0-hybrid, gene18606-v1.0-hybrid, gene25069-v1.0-hybrid, gene06585-v1.0-hybrid, gene13083-v1.0-hybrid, gene05850-v1.0-hybrid, gene12802-v1.0-hybrid, gene34532-v1.0-hybrid, gene32128-v1.0-hybrid, gene17762-v1.0-hybrid, gene00326-v1.0-hybrid,
gene10069-v1.0-hybrid, gene15105-v1.0-hybrid, gene09354-v1.0-hybrid, gene34875-v1.0-hybrid, gene31351-v1.0-hybrid, gene21738-v1.0-hybrid, gene14130-v1.0-hybrid, gene28680-v1.0-hybrid, gene10245-v1.0-hybrid, gene12376-v1.0-hybrid, gene27583-v1.0-hybrid, gene21382-v1.0-hybrid, gene17430-v1.0-hybrid, gene15542-v1.0-hybrid, gene25655-v1.0-hybrid, gene23581-v1.0-hybrid, gene21196-v1.0-hybrid, gene21117-v1.0-hybrid, gene11772-v1.0-hybrid, gene27540-v1.0-hybrid, gene26866-v1.0-hybrid, gene04892-v1.0-hybrid, gene22219-v1.0-hybrid, gene30731-v1.0-hybrid, gene08467-v1.0-hybrid,
gene16194-v1.0-hybrid, gene11442-v1.0-hybrid, gene26703-v1.0-hybrid, gene11535-v1.0-hybrid, gene21456-v1.0-hybrid, gene13589-v1.0-hybrid, gene10079-v1.0-hybrid, gene08887-v1.0-hybrid, gene26857-v1.0-hybrid, gene30694-v1.0-hybrid, gene13738-v1.0-hybrid, gene10807-v1.0-hybrid, gene23382-v1.0-hybrid, gene12700-v1.0-hybrid, gene05346-v1.0-hybrid, gene18593-v1.0-hybrid, gene00728-v1.0-hybrid, gene12740-v1.0-hybrid, gene03191-v1.0-hybrid, gene23004-v1.0-hybrid, gene07759-v1.0-hybrid, gene34883-v1.0-hybrid, gene32351-v1.0-hybrid, gene26546-v1.0-hybrid, gene05409-v1.0-hybrid,
gene17951-v1.0-hybrid, gene32691-v1.0-hybrid, gene08886-v1.0-hybrid, gene10513-v1.0-hybrid, gene32449-v1.0-hybrid, gene09456-v1.0-hybrid, gene13592-v1.0-hybrid, gene06372-v1.0-hybrid, gene12818-v1.0-hybrid, gene10642-v1.0-hybrid, gene11652-v1.0-hybrid, gene12222-v1.0-hybrid, gene23877-v1.0-hybrid, gene16944-v1.0-hybrid
